Carbohydrate-active enzymes of one genome, by CAZy family (locus or protein name [GenBank protein]).
Glycoside Hydrolases (GH) in 3 proteins; GlycosylTransferases (GT) in 22 proteins; Carbohydrate Esterases (CE) in 1 proteins; Carbohydrate-Binding Modules (CBM) in 1 proteins

GH23
  OH129_04915 [UYU17235.1]
GH23+CBM50
  OH129_05770 [UYU15710.1]
GH73
  OH129_01340 [UYU16619.1]
GT2
  OH129_03320 [UYU16988.1]
  OH129_03390 [UYU17002.1]
GT2+GT2
  OH129_03355 [UYU16995.1]
GT4
  OH129_03405 (PglA) [UYU17005.1]
  OH129_01805 [UYU16704.1]
  OH129_03350 [UYU16994.1]
  OH129_03385 [UYU17001.1]
  OH129_03395 [UYU17003.1]
GT8
  OH129_03345 [UYU16993.1]
GT9
  OH129_03365 (WaaC) [UYU16997.1]
  OH129_03315 (WaaF) [UYU16987.1]
GT19
  OH129_08080 (LpxB) [UYU16144.1]
GT28
  OH129_03935 (MurG) [UYU17100.1]
GT30
  OH129_05540 (WaaA) [UYU15668.1]
GT51
  OH129_06615 [UYU15873.1]
  OH129_08440 (PbpC) [UYU16214.1]
GT66
  OH129_03400 [UYU17004.1]
GT107+GT107
  OH129_01855 [UYU16713.1]
GT119
  OH129_06090 [UYU15774.1]
  OH129_03940 (FtsW) [UYU17101.1]
GTnc
  OH129_02355 (PseG) [UYU16806.1]
  OH129_01360 [UYU16623.1]
CE11
  OH129_08830 (LpxC) [UYU16287.1]

Name of this entry: Campylobacter coli CC21NB04a.